Intestinibacter bartlettii DSM 16795
====================================

Carbohydrate-active enzymes of this genome, by CAZy family (locus or protein name [GenBank protein]).
Taxonomy ID: 261299
Lineage: cellular organisms; Bacteria; Bacillati; Bacillota; Clostridia; Peptostreptococcales; Peptostreptococcaceae; Intestinibacter
Glycoside Hydrolases (GH) in 18 proteins; GlycosylTransferases (GT) in 24 proteins; Carbohydrate Esterases (CE) in 6 proteins; Carbohydrate-Binding Modules (CBM) in 7 proteins

GH1
  NQ514_02615 [UWO81396.1]
  NQ514_03590 [UWO81575.1]
GH2
  NQ514_01365 [UWO81193.1]
GH3
  NQ514_03555 [UWO81568.1]
  NQ514_01825 [UWO81283.1]
GH13
  NQ514_11130 [UWO80463.1]
GH18
  NQ514_07255 [UWO79711.1]
GH23
  NQ514_05705 [UWO81980.1]
  NQ514_12280 [UWO80682.1]
GH25
  NQ514_07500 [UWO79760.1]
GH25+CBM50+CBM50+CBM50+CBM50
  NQ514_10540 [UWO80348.1]
GH32
  NQ514_01810 [UWO81280.1]
  NQ514_07820 [UWO79823.1]
GH73
  NQ514_06725 [UWO82179.1]
GH77
  NQ514_00385 (MalQ) [UWO81067.1]
GH190
  NQ514_13410 (SleC) [UWO80899.1]
GT2
  NQ514_11880 [UWO80609.1]
  NQ514_11920 [UWO80617.1]
  NQ514_11885 [UWO80610.1]
  NQ514_11925 [UWO80618.1]
  NQ514_06360 [UWO82107.1]
  NQ514_11865 [UWO80606.1]
  NQ514_11855 [UWO80604.1]
  NQ514_08225 [UWO79899.1]
GT4
  NQ514_11900 [UWO80613.1]
  NQ514_11930 [UWO80619.1]
  NQ514_12165 [UWO80661.1]
  NQ514_11895 [UWO80612.1]
GT5
  NQ514_11140 (GlgA) [UWO80465.1]
GT28
  NQ514_10770 (MurG) [UWO80391.1]
  NQ514_06900 [UWO82212.1]
  NQ514_01060 [UWO81143.1]
GT32
  NQ514_11910 [UWO80615.1]
GT35
  NQ514_11135 [UWO80464.1]
  NQ514_00405 (GlgP) [UWO81071.1]
GT51
  NQ514_12920 [UWO80808.1]
  NQ514_10095 [UWO80260.1]
GT119
  NQ514_10775 (FtsW) [UWO80392.1]
  NQ514_05840 [UWO82005.1]
GT122
  NQ514_11915 [UWO80616.1]
CE4
  NQ514_09165 [UWO80081.1]
  NQ514_08735 [UWO79999.1]
  NQ514_03475 [UWO81553.1]
  NQ514_05930 [UWO82022.1]
  NQ514_07225 (PdaA) [UWO79706.1]
  NQ514_11350 [UWO82323.1]
CBM32+CBM51+CBM32+CBM51+CBM51
  NQ514_12400 [UWO80706.1]
CBM48+GH13
  NQ514_11155 (GlgB) [UWO80468.1]
  NQ514_02695 (GlgB) [UWO81411.1]
CBM50
  NQ514_00550 [UWO81091.1]
CBM51+CBM51
  NQ514_12395 [UWO80705.1]